Regulon: Tp5g27080 targets
Species: Thellungiella parvula
Database: PlantRegMap
Method: promoter motif matches that lie in conserved elements or pass the FunTFBS conservation filter

Targets with a functional binding site (FunTFBS) (85):
Tp2g18590, Tp7g26310, Tp6g39650, Tp2g30330, Tp6g14590, Tp4g02890, Tp1g00590, Tp7g12060, Tp6g35590, Tp7g36180, Tp5g08400, Tp6g19840, Tp1g02920, Tp5g14930, Tp5g30210, Tp5g24370, Tp1g33840, Tp7g35320, Tp1g38820, Tp4g03560, Tp6g18700, Tp1g22900, Tp1g09660, Tp2g00770, Tp2g19470,
Tp1g00400, Tp3g32410, Tp6g17410, Tp3g23010, Tp2g16880, Tp1g00350, Tp5g27060, Tp6g13450, Tp3g01580, Tp1g11550, Tp4g21860, Tp1g09670, Tp6g30690, Tp4g00540, Tp7g27200, Tp3g11950, Tp7g23040, Tp6g16340, Tp1g18580, Tp3g17200, Tp1g23560, Tp3g33910, Tp6g34870, Tp2g27810, Tp5g33160,
Tp4g28630, Tp2g16540, Tp5g31290, Tp7g34360, Tp2g28220, Tp1g20780, Tp1g01640, Tp6g36340, Tp7g28060, Tp3g13750, Tp7g35050, Tp3g19720, Tp2g01020, Tp7g31780, Tp5g28070, Tp7g33660, Tp1g07000, Tp6g05810, Tp6g40800, Tp1g02430, Tp1g06570, Tp3g31520, Tp3g13140, Tp5g33200, Tp2g22640,
Tp2g12540, Tp4g17410, Tp1g14100, Tp2g22340, Tp4g17330, Tp5g35160, Tp7g31120, Tp1g19200, Tp2g22670, Tp4g24090

Targets with a motif in a conserved element (153):
Tp1g01650, Tp1g02950, Tp1g04120, Tp1g04680, Tp1g04850, Tp1g08870, Tp1g12640, Tp1g14280, Tp1g14290, Tp1g14700, Tp1g15710, Tp1g15780, Tp1g15980, Tp1g16350, Tp1g17120, Tp1g21210, Tp1g21950, Tp1g22570, Tp1g22690, Tp1g24180, Tp1g27150, Tp1g35240, Tp1g36480, Tp1g36650, Tp1g40580,
Tp1g41840, Tp2g00100, Tp2g00200, Tp2g00840, Tp2g02320, Tp2g03430, Tp2g06100, Tp2g12640, Tp2g12680, Tp2g14280, Tp2g15140, Tp2g16340, Tp2g16850, Tp2g18830, Tp2g22330, Tp2g24720, Tp2g25090, Tp2g25970, Tp2g29380, Tp3g00560, Tp3g03470, Tp3g05030, Tp3g05590, Tp3g08050, Tp3g08270,
Tp3g08690, Tp3g09930, Tp3g10410, Tp3g12700, Tp3g13840, Tp3g14510, Tp3g14890, Tp3g15750, Tp3g16160, Tp3g21930, Tp3g22330, Tp3g28850, Tp3g29120, Tp3g31930, Tp3g31990, Tp4g02460, Tp4g04380, Tp4g11340, Tp4g11710, Tp4g12180, Tp4g12640, Tp4g14770, Tp4g15290, Tp4g15310, Tp4g19760,
Tp4g20300, Tp4g22260, Tp4g22480, Tp4g28080, Tp4g28910, Tp5g00420, Tp5g00540, Tp5g02810, Tp5g06170, Tp5g06660, Tp5g06840, Tp5g08290, Tp5g10410, Tp5g11490, Tp5g21560, Tp5g22320, Tp5g22540, Tp5g23200, Tp5g24840, Tp5g26470, Tp5g27000, Tp5g30080, Tp5g30590, Tp5g30630, Tp5g34930,
Tp6g02670, Tp6g03440, Tp6g04000, Tp6g07370, Tp6g13070, Tp6g14650, Tp6g17150, Tp6g19130, Tp6g19800, Tp6g20570, Tp6g23190, Tp6g23720, Tp6g23970, Tp6g25200, Tp6g27940, Tp6g28920, Tp6g29800, Tp6g29920, Tp6g30230, Tp6g33300, Tp6g33540, Tp6g33620, Tp6g35140, Tp6g36460, Tp6g37070,
Tp6g37210, Tp6g37600, Tp6g39010, Tp7g01370, Tp7g15030, Tp7g15040, Tp7g18530, Tp7g19010, Tp7g20220, Tp7g22760, Tp7g23050, Tp7g23340, Tp7g24740, Tp7g25370, Tp7g25450, Tp7g25690, Tp7g26490, Tp7g28080, Tp7g28650, Tp7g29140, Tp7g29380, Tp7g30120, Tp7g32010, Tp7g32940, Tp7g33480,
Tp7g35880, Tp7g36450, Tp7g36530
